# Manes.16G074900 targets

Organism: Manihot esculenta
Source: PlantRegMap
Method: promoter motif matches that lie in conserved elements or pass the FunTFBS conservation filter

Targets with a functional binding site (FunTFBS) (9):
Manes.01G245600, Manes.02G102800, Manes.04G058700, Manes.04G115500, Manes.05G108900, Manes.06G155000, Manes.11G095800, Manes.18G028400, Manes.18G139600

Targets with a motif in a conserved element (54):
Manes.15G063600, Manes.12G045200, Manes.06G121400, Manes.14G042600, Manes.06G082900, Manes.11G057600, Manes.08G007600, Manes.12G011300, Manes.07G065600, Manes.03G061800, Manes.11G043700, Manes.06G173800, Manes.03G070300, Manes.05G190700, Manes.15G066200, Manes.06G126600, Manes.13G043900, Manes.15G172600, Manes.11G101600, Manes.05G198800, Manes.01G100700, Manes.01G235300, Manes.02G033700, Manes.03G137600, Manes.04G073600,
Manes.02G130000, Manes.02G073800, Manes.18G103200, Manes.13G121500, Manes.13G105100, Manes.01G224700, Manes.13G148000, Manes.02G161300, Manes.17G108600, Manes.05G154000, Manes.05G171600, Manes.13G068800, Manes.01G267000, Manes.18G075500, Manes.05G147100, Manes.03G140900, Manes.06G085900, Manes.16G121200, Manes.17G003900, Manes.02G143800, Manes.13G083800, Manes.18G046400, Manes.05G135900, Manes.16G049100, Manes.01G019100,
Manes.15G052600, Manes.13G012200, Manes.14G086600, Manes.08G090700
